Chorismate biosynthesis in Kushneria phyllosphaerae

Class: Metabolic intermediate biosynthesis. Proteins placed by automatic annotation (unreviewed entries).

Sub-pathway: chorismate from D-erythrose 4-phosphate and phosphoenolpyruvate
Step 1 of 7: 3-deoxy-7-phosphoheptulonate synthase (EC 2.5.1.54). Genes: aroF_1 (KSP9073_02230, A0A2R8CMR4), aroF_2 (KSP9073_02679, A0A2R8CP01)
  D-erythrose 4-phosphate + phosphoenolpyruvate + H2O = 7-phospho-2-dehydro-3-deoxy-D-arabino-heptonate + phosphate [RHEA:14717]
Step 2 of 7: 3-dehydroquinate synthase (EC 4.2.3.4). Genes: aroB (KSP9073_02260, A0A2R8CMU3)
  7-phospho-2-dehydro-3-deoxy-D-arabino-heptonate = 3-dehydroquinate + phosphate [RHEA:21968]
Step 3 of 7: 3-dehydroquinate dehydratase (EC 4.2.1.10). Genes: aroQ (KSP9073_00197, A0A2R8CH15)
  3-dehydroquinate = 3-dehydroshikimate + H2O [RHEA:21096]
Step 4 of 7: shikimate dehydrogenase (NADP(+)) (EC 1.1.1.25). Genes: aroE_2 (KSP9073_03427, A0A2R8CR39)
  shikimate + NADP(+) = 3-dehydroshikimate + NADPH + H(+) [RHEA:17737]
Step 5 of 7: shikimate kinase (EC 2.7.1.71). Genes: aroK_2 (KSP9073_02259, A0A2R8CMV4)
  shikimate + ATP = 3-phosphoshikimate + ADP + H(+) [RHEA:13121]
Step 6 of 7: 3-phosphoshikimate 1-carboxyvinyltransferase (EC 2.5.1.19). Genes: aroA (KSP9073_03079, A0A2R8CQ85)
  3-phosphoshikimate + phosphoenolpyruvate = 5-O-(1-carboxyvinyl)-3-phosphoshikimate + phosphate [RHEA:21256]
Step 7 of 7: chorismate synthase (EC 4.2.3.5). Genes: aroC (KSP9073_01312, A0A2R8CK74)
  5-O-(1-carboxyvinyl)-3-phosphoshikimate = chorismate + phosphate [RHEA:21020]
